A KEGG organism pathway
Organism: Methanolobus mangrovi (Prokaryotes > Archaea > Methanobacteriota > Methanolobus)
Projected from a reference pathway through KEGG orthologs, so not all of it need apply to this organism.

## Reaction sequence 1
1) CO2 => Formylmethanofuran. Formylmethanofuran + 2 Oxidized ferredoxin + H2O <=> Methanofuran + 2 Reduced ferredoxin + CO2 + 2 H+ (R03015, EC 1.2.7.12). Catalysed by formylmethanofuran dehydrogenase subunit A: RE476_01315; formylmethanofuran dehydrogenase subunit B: RE476_01300, RE476_05080; formylmethanofuran dehydrogenase subunit C: RE476_01310; formylmethanofuran dehydrogenase subunit D: RE476_01305, RE476_05075; 4Fe-4S ferredoxin: RE476_01320, RE476_05125; 4Fe-4S ferredoxin: RE476_05085; formylmethanofuran dehydrogenase subunit E: RE476_00015.
2) Formylmethanofuran => 5-Formyl-5,6,7,8-tetrahydromethanopterin. Formylmethanofuran + 5,6,7,8-Tetrahydromethanopterin <=> Methanofuran + 5-Formyl-5,6,7,8-tetrahydromethanopterin (R03390, EC 2.3.1.101). Catalysed by formylmethanofuran--tetrahydromethanopterin N-formyltransferase: fhcD (RE476_10105).
3) 5-Formyl-5,6,7,8-tetrahydromethanopterin <=> 5,10-Methenyltetrahydromethanopterin. 5,10-Methenyltetrahydromethanopterin + H2O <=> 5-Formyl-5,6,7,8-tetrahydromethanopterin + H+ (R03464, EC 3.5.4.27). Catalysed by methenyltetrahydromethanopterin cyclohydrolase: mch (RE476_04520).
4) 5,10-Methenyltetrahydromethanopterin => 5,10-Methylenetetrahydromethanopterin. 5,10-Methylenetetrahydromethanopterin + Coenzyme F420 + H+ <=> 5,10-Methenyltetrahydromethanopterin + Reduced coenzyme F420 (R04456, EC 1.5.98.1). Catalysed by methylenetetrahydromethanopterin dehydrogenase: RE476_08770.
5) 5,10-Methylenetetrahydromethanopterin => 5-Methyl-5,6,7,8-tetrahydromethanopterin. 5,10-Methylenetetrahydromethanopterin + Reduced coenzyme F420 <=> 5-Methyl-5,6,7,8-tetrahydromethanopterin + Coenzyme F420 (R04464, EC 1.5.98.2). Catalysed by 5,10-methylenetetrahydromethanopterin reductase: mer (RE476_11455).
6) 5-Methyl-5,6,7,8-tetrahydromethanopterin + Coenzyme M <=> 2-(Methylthio)ethanesulfonate. 5-Methyl-5,6,7,8-tetrahydromethanopterin + Coenzyme M + 2 Sodium cation(side 1) <=> 5,6,7,8-Tetrahydromethanopterin + 2-(Methylthio)ethanesulfonate + 2 Sodium cation(side 2) (R04347, EC 7.2.1.4). Catalysed by tetrahydromethanopterin S-methyltransferase subunit A: mtrA (RE476_11940); tetrahydromethanopterin S-methyltransferase subunit B: RE476_11945; tetrahydromethanopterin S-methyltransferase subunit C: mtrC (RE476_11950); tetrahydromethanopterin S-methyltransferase subunit D: mtrD (RE476_11955); tetrahydromethanopterin S-methyltransferase subunit E: mtrE (RE476_11960); tetrahydromethanopterin S-methyltransferase subunit F: RE476_11935; tetrahydromethanopterin S-methyltransferase subunit G: mtrG (RE476_11930); tetrahydromethanopterin S-methyltransferase subunit H: mtrH (RE476_11925).
7) 2-(Methylthio)ethanesulfonate + Coenzyme B => Methane + Coenzyme M 7-mercaptoheptanoylthreonine-phosphate heterodisulfide. Coenzyme B + 2-(Methylthio)ethanesulfonate <=> Coenzyme M 7-mercaptoheptanoylthreonine-phosphate heterodisulfide + Methane (R04541, EC 2.8.4.1). Catalysed by methyl-coenzyme M reductase alpha subunit: mcrA (RE476_05650); methyl-coenzyme M reductase beta subunit: mcrB (RE476_05670); methyl-coenzyme M reductase gamma subunit: mcrG (RE476_05655).
8) Coenzyme M 7-mercaptoheptanoylthreonine-phosphate heterodisulfide => Coenzyme B + Coenzyme M. Coenzyme B + Coenzyme M + 2 Oxidized ferredoxin <=> Coenzyme M 7-mercaptoheptanoylthreonine-phosphate heterodisulfide + 2 Reduced ferredoxin + 2 H+ (R11931, EC 1.8.7.3). Catalysed by heterodisulfide reductase subunit A2: hdrA2 (RE476_05120); heterodisulfide reductase subunit B2: hdrB (RE476_08390); heterodisulfide reductase subunit C2: hdrC (RE476_08385). Alternatively: Coenzyme M 7-mercaptoheptanoylthreonine-phosphate heterodisulfide + Dihydromethanophenazine <=> Coenzyme B + Coenzyme M + Methanophenazine (R04540, EC 1.8.98.1). Catalysed by heterodisulfide reductase subunit D: RE476_04650, RE476_06375; heterodisulfide reductase subunit E: RE476_06370. Alternatively: Coenzyme B + Coenzyme M + 2 Coenzyme F420 + 2 Reduced ferredoxin + 2 H+ <=> Coenzyme M 7-mercaptoheptanoylthreonine-phosphate heterodisulfide + 2 Reduced coenzyme F420 + 2 Oxidized ferredoxin (R11928, EC 1.8.98.4). Catalysed by heterodisulfide reductase subunit A2: hdrA2; heterodisulfide reductase subunit B2: hdrB; heterodisulfide reductase subunit C2: hdrC. Alternatively: Coenzyme B + Coenzyme M + 2 Reduced ferredoxin + 2 H+ <=> Coenzyme M 7-mercaptoheptanoylthreonine-phosphate heterodisulfide + 2 Oxidized ferredoxin + 2 Hydrogen (R11943, EC 1.8.98.5). Catalysed by heterodisulfide reductase subunit A2: hdrA2; heterodisulfide reductase subunit B2: hdrB; heterodisulfide reductase subunit C2: hdrC. Alternatively: Coenzyme B + Coenzyme M + 2 Reduced ferredoxin + 2 CO2 + 2 H+ <=> Coenzyme M 7-mercaptoheptanoylthreonine-phosphate heterodisulfide + 2 Oxidized ferredoxin + 2 Formate (R11944, EC 1.8.98.6). Catalysed by heterodisulfide reductase subunit A2: hdrA2; heterodisulfide reductase subunit B2: hdrB; heterodisulfide reductase subunit C2: hdrC.

## Reaction sequence 2 (genes listed for only part of it)
1) Acetate <=> Acetyl phosphate. Reaction R00315. No gene is listed for this step.
2) Acetyl phosphate <=> Acetyl-CoA. Reaction R00230. No gene is listed for this step.
  Alternative to steps 1-2: Acetate <=> Acetyl-CoA. ATP + Acetate + CoA <=> AMP + Diphosphate + Acetyl-CoA (R00235, EC 6.2.1.1). Catalysed by acetyl-CoA synthetase: RE476_03220, acs (RE476_07550), RE476_09255, acs (RE476_10700).
3) Acetyl-CoA => 5-Methyl-5,6,7,8-tetrahydromethanopterin. Acetyl-CoA + 5,6,7,8-Tetrahydromethanopterin <=> CoA + 5-Methyl-5,6,7,8-tetrahydromethanopterin + CO (R09096). Catalysed by acetyl-CoA decarbonylase/synthase, CODH/ACS complex subunit beta: cdhC (RE476_02135); acetyl-CoA decarbonylase/synthase, CODH/ACS complex subunit delta: cdhD (RE476_02145); acetyl-CoA decarbonylase/synthase, CODH/ACS complex subunit gamma: acsC (RE476_02150).
4) 5-Methyl-5,6,7,8-tetrahydromethanopterin + Coenzyme M <=> 2-(Methylthio)ethanesulfonate. Reaction R04347 (mtrA, RE476_11945, mtrC, mtrD, mtrE, RE476_11935, mtrG, mtrH), as in step 6 of reaction sequence 1.
5) 2-(Methylthio)ethanesulfonate + Coenzyme B => Methane + Coenzyme M 7-mercaptoheptanoylthreonine-phosphate heterodisulfide. Reaction R04541 (mcrA, mcrB, mcrG), as in step 7 of reaction sequence 1.
6) Coenzyme M 7-mercaptoheptanoylthreonine-phosphate heterodisulfide => Coenzyme B + Coenzyme M. Reaction R11931 (hdrA2, hdrB, hdrC), as in step 8 of reaction sequence 1. Alternatively: Reaction R04540 (RE476_04650, RE476_06375, RE476_06370), as in step 8 of reaction sequence 1. Alternatively: Reaction R11928 (hdrA2, hdrB, hdrC), as in step 8 of reaction sequence 1. Alternatively: Reaction R11943 (hdrA2, hdrB, hdrC), as in step 8 of reaction sequence 1. Alternatively: Reaction R11944 (hdrA2, hdrB, hdrC), as in step 8 of reaction sequence 1.

## Reaction sequence 3
1) Methylamine => 2-(Methylthio)ethanesulfonate. Methylamine + Coenzyme M <=> Ammonia + 2-(Methylthio)ethanesulfonate (R09998, EC 2.1.1.247, 2.1.1.248). Catalysed by [methyl-Co(III) methylamine-specific corrinoid protein]:coenzyme M methyltransferase: mtbA (RE476_04180), mtbA (RE476_09510), mtbA (RE476_09945), mtbA (RE476_09985); methylamine---corrinoid protein Co-methyltransferase: RE476_09505; monomethylamine corrinoid protein: RE476_09880, RE476_09955, RE476_10015.
2) New starting compound: Dimethylamine => 2-(Methylthio)ethanesulfonate. Dimethylamine + Coenzyme M <=> 2-(Methylthio)ethanesulfonate + Methylamine (R09999, EC 2.1.1.247). Catalysed by [methyl-Co(III) methylamine-specific corrinoid protein]:coenzyme M methyltransferase: mtbA; dimethylamine corrinoid protein: mtbC (RE476_09890).
3) New starting compound: Trimethylamine => 2-(Methylthio)ethanesulfonate. Trimethylamine + Coenzyme M <=> 2-(Methylthio)ethanesulfonate + Dimethylamine (R09124, EC 2.1.1.247). Catalysed by [methyl-Co(III) methylamine-specific corrinoid protein]:coenzyme M methyltransferase: mtbA; trimethylamine corrinoid protein: RE476_01475, RE476_09910, RE476_10935.
4) 2-(Methylthio)ethanesulfonate + Coenzyme B => Methane + Coenzyme M 7-mercaptoheptanoylthreonine-phosphate heterodisulfide. Reaction R04541 (mcrA, mcrB, mcrG), as in step 7 of reaction sequence 1.
5) Coenzyme M 7-mercaptoheptanoylthreonine-phosphate heterodisulfide => Coenzyme B. Reaction R11931 (hdrA2, hdrB, hdrC), as in step 8 of reaction sequence 1. Alternatively: Reaction R04540 (RE476_04650, RE476_06375, RE476_06370), as in step 8 of reaction sequence 1. Alternatively: Reaction R11928 (hdrA2, hdrB, hdrC), as in step 8 of reaction sequence 1. Alternatively: Reaction R11943 (hdrA2, hdrB, hdrC), as in step 8 of reaction sequence 1. Alternatively: Reaction R11944 (hdrA2, hdrB, hdrC), as in step 8 of reaction sequence 1.

## Reaction sequence 4
1) 2-Oxoglutarate + Acetyl-CoA => (R)-2-Hydroxybutane-1,2,4-tricarboxylate. Acetyl-CoA + H2O + 2-Oxoglutarate <=> (R)-2-Hydroxybutane-1,2,4-tricarboxylate + CoA (R00271, EC 2.3.3.14). Catalysed by methanogen homocitrate synthase: RE476_02105.
2) (R)-2-Hydroxybutane-1,2,4-tricarboxylate => (Z)-But-1-ene-1,2,4-tricarboxylate. (R)-2-Hydroxybutane-1,2,4-tricarboxylate <=> (Z)-But-1-ene-1,2,4-tricarboxylate + H2O (R03444, EC 4.2.1.114). Catalysed by methanogen homoaconitase large subunit: RE476_01605; methanogen homoaconitase small subunit: RE476_12705.
3) (Z)-But-1-ene-1,2,4-tricarboxylate => Homoisocitrate. Homoisocitrate <=> (Z)-But-1-ene-1,2,4-tricarboxylate + H2O (R04371, EC 4.2.1.114). Catalysed by methanogen homoaconitase large subunit: RE476_01605; methanogen homoaconitase small subunit: RE476_12705.
  Alternative to steps 2-3: (R)-2-Hydroxybutane-1,2,4-tricarboxylate <=> Homoisocitrate (R09720, EC 4.2.1.114). Catalysed by methanogen homoaconitase large subunit: RE476_01605; methanogen homoaconitase small subunit: RE476_12705.
4) Homoisocitrate => 2-Oxoadipate. Homoisocitrate + NAD+ <=> 2-Oxoadipate + CO2 + NADH + H+ (R01934, EC 1.1.1.87). Catalysed by methanogen homoisocitrate dehydrogenase: RE476_12695.
5) 2-Oxoadipate + Acetyl-CoA => (R)-(Homo)2-citrate. 2-Oxoadipate + Acetyl-CoA + H2O <=> (R)-(Homo)2-citrate + CoA (R08331, EC 2.3.3.-). Catalysed by methanogen homocitrate synthase: RE476_02105.
6) (R)-(Homo)2-citrate => cis-(Homo)2-aconitate. (R)-(Homo)2-citrate <=> cis-(Homo)2-aconitate + H2O (R10392, EC 4.2.1.114). Catalysed by methanogen homoaconitase large subunit: RE476_01605; methanogen homoaconitase small subunit: RE476_12705.
7) cis-(Homo)2-aconitate => (-)-threo-Iso(homo)2-citrate. cis-(Homo)2-aconitate + H2O <=> (-)-threo-Iso(homo)2-citrate (R10393, EC 4.2.1.114). Catalysed by methanogen homoaconitase large subunit: RE476_01605; methanogen homoaconitase small subunit: RE476_12705.
  Alternative to steps 6-7: (R)-(Homo)2-citrate <=> (-)-threo-Iso(homo)2-citrate (R10391, EC 4.2.1.114). Catalysed by methanogen homoaconitase large subunit: RE476_01605; methanogen homoaconitase small subunit: RE476_12705.
8) (-)-threo-Iso(homo)2-citrate => 2-Oxopimelate. (-)-threo-Iso(homo)2-citrate + NAD+ <=> 2-Oxopimelate + CO2 + NADH + H+ (R08214, EC 1.1.1.-). Catalysed by methanogen homoisocitrate dehydrogenase: RE476_12695.
9) 2-Oxopimelate + Acetyl-CoA => (R)-(Homo)3-citrate. 2-Oxopimelate + Acetyl-CoA + H2O <=> (R)-(Homo)3-citrate + CoA (R08332, EC 2.3.3.-). Catalysed by methanogen homocitrate synthase: RE476_02105.
10) (R)-(Homo)3-citrate => cis-(Homo)3-aconitate. (R)-(Homo)3-citrate <=> cis-(Homo)3-aconitate + H2O (R10395, EC 4.2.1.114). Catalysed by methanogen homoaconitase large subunit: RE476_01605; methanogen homoaconitase small subunit: RE476_12705.
11) cis-(Homo)3-aconitate => (-)-threo-Iso(homo)3-citrate. cis-(Homo)3-aconitate + H2O <=> (-)-threo-Iso(homo)3-citrate (R10396, EC 4.2.1.114). Catalysed by methanogen homoaconitase large subunit: RE476_01605; methanogen homoaconitase small subunit: RE476_12705.
  Alternative to steps 10-11: (R)-(Homo)3-citrate <=> (-)-threo-Iso(homo)3-citrate (R10394, EC 4.2.1.114). Catalysed by methanogen homoaconitase large subunit: RE476_01605; methanogen homoaconitase small subunit: RE476_12705.
12) (-)-threo-Iso(homo)3-citrate => 2-Oxosuberate. (-)-threo-Iso(homo)3-citrate + NAD+ <=> 2-Oxosuberate + CO2 + NADH + H+ (R08215, EC 1.1.1.-). Catalysed by methanogen homoisocitrate dehydrogenase: RE476_12695.

## Reaction sequence 5
1) 5-Amino-6-(1-D-ribitylamino)uracil => 5-Amino-5-(4-hydroxybenzyl)-6-(D-ribitylimino)-5,6-dihydrouracil. 5-Amino-6-(1-D-ribitylamino)uracil + L-Tyrosine + S-Adenosyl-L-methionine <=> 5-Amino-5-(4-hydroxybenzyl)-6-(D-ribitylimino)-5,6-dihydrouracil + Iminoglycine + L-Methionine + 5'-Deoxyadenosine (R12161, EC 2.5.1.147). Catalysed by 5-amino-6-(D-ribitylamino)uracil---L-tyrosine 4-hydroxyphenyl transferase: cofH (RE476_00465), cofH (RE476_00470).
2) 5-Amino-5-(4-hydroxybenzyl)-6-(D-ribitylimino)-5,6-dihydrouracil => 7,8-Didemethyl-8-hydroxy-5-deazariboflavin. 5-Amino-5-(4-hydroxybenzyl)-6-(D-ribitylimino)-5,6-dihydrouracil + S-Adenosyl-L-methionine <=> 7,8-Didemethyl-8-hydroxy-5-deazariboflavin + Ammonia + L-Methionine + 5'-Deoxyadenosine (R12162, EC 4.3.1.32). Catalysed by 7,8-didemethyl-8-hydroxy-5-deazariboflavin synthase: cofG (RE476_00475).
3) New starting compound: (2S)-2-Phospholactate => (2S)-Lactyl-2-diphospho-5'-guanosine. (2S)-2-Phospholactate + GTP <=> (2S)-Lactyl-2-diphospho-5'-guanosine + Diphosphate (R09397, EC 2.7.7.68). Catalysed by 2-phospho-L-lactate/phosphoenolpyruvate guanylyltransferase: cofC (RE476_00460).
4) (2S)-Lactyl-2-diphospho-5'-guanosine + 7,8-Didemethyl-8-hydroxy-5-deazariboflavin => Coenzyme F420-0. 7,8-Didemethyl-8-hydroxy-5-deazariboflavin + (2S)-Lactyl-2-diphospho-5'-guanosine <=> Coenzyme F420-0 + GMP (R09398, EC 2.7.8.28). Catalysed by LPPG:FO 2-phospho-L-lactate transferase: cofD (RE476_12415).
5) Coenzyme F420-0 => Coenzyme F420-1. Coenzyme F420-0 + GTP + L-Glutamate <=> Coenzyme F420-1 + GDP + Orthophosphate (R09399, EC 6.3.2.31). Catalysed by coenzyme F420-0:L-glutamate ligase / coenzyme F420-1:gamma-L-glutamate ligase: RE476_11880.
6) Coenzyme F420-1 => Coenzyme F420. Coenzyme F420-1 + GTP + L-Glutamate <=> Coenzyme F420 + GDP + Orthophosphate (R09400, EC 6.3.2.34). Catalysed by coenzyme F420-0:L-glutamate ligase / coenzyme F420-1:gamma-L-glutamate ligase: RE476_11880.

## Reaction sequence 6
1) D-Glyceraldehyde 3-phosphate => (5-Formylfuran-3-yl)methyl phosphate. (5-Formylfuran-3-yl)methyl phosphate + Orthophosphate + 2 H2O <=> 2 D-Glyceraldehyde 3-phosphate (R10935, EC 4.2.3.153). Catalysed by (5-formylfuran-3-yl)methyl phosphate synthase: RE476_08025.
2) (5-Formylfuran-3-yl)methyl phosphate => [5-(Aminomethyl)furan-3-yl]methyl phosphate. (5-Formylfuran-3-yl)methyl phosphate + L-Alanine <=> [5-(Aminomethyl)furan-3-yl]methyl phosphate + Pyruvate (R11038, EC 2.6.1.108). Catalysed by (5-formylfuran-3-yl)methyl phosphate transaminase: RE476_06155.
3) [5-(Aminomethyl)furan-3-yl]methyl phosphate => [5-(Aminomethyl)furan-3-yl]methyl diphosphate. [5-(Aminomethyl)furan-3-yl]methyl phosphate + ATP <=> [5-(Aminomethyl)furan-3-yl]methyl diphosphate + ADP (R11039, EC 2.7.4.31). Catalysed by 5-(aminomethyl)-3-furanmethanol phosphate kinase: RE476_00395.
4) New starting compound: L-Tyrosine => Tyramine. L-Tyrosine <=> Tyramine + CO2 (R00736, EC 4.1.1.25). Catalysed by tyrosine decarboxylase / aspartate 1-decarboxylase: mfnA (RE476_10080).
5) Tyramine => gamma-Glutamyltyramine. ATP + Tyramine + L-Glutamate <=> ADP + Orthophosphate + gamma-Glutamyltyramine (R10902, EC 6.3.4.24). Catalysed by tyramine---L-glutamate ligase: RE476_00405.
6) [5-(Aminomethyl)furan-3-yl]methyl diphosphate + gamma-Glutamyltyramine => (4-{4-[2-(gamma-L-Glutamylamino)ethyl]phenoxymethyl}furan-2-yl)methanamine. [5-(Aminomethyl)furan-3-yl]methyl diphosphate + gamma-Glutamyltyramine <=> (4-{4-[2-(gamma-L-Glutamylamino)ethyl]phenoxymethyl}furan-2-yl)methanamine + Diphosphate (R11040, EC 2.5.1.131). Catalysed by (4-(4-[2-(gamma-L-glutamylamino)ethyl]phenoxymethyl)furan-2-yl)methanamine synthase: RE476_00400.

## Reaction sequence 7
1) CO2 <=> CO. CO + H2O + 2 Oxidized ferredoxin <=> CO2 + 2 Reduced ferredoxin + 2 H+ (R07157, EC 1.2.7.4). Catalysed by anaerobic carbon-monoxide dehydrogenase, CODH/ACS complex subunit alpha: cdhA (RE476_02125); anaerobic carbon-monoxide dehydrogenase, CODH/ACS complex subunit epsilon: cdhB (RE476_02130); anaerobic carbon-monoxide dehydrogenase catalytic subunit: cooS (RE476_10120).
2) CO => Acetyl-CoA. Reaction R09096 (cdhC, cdhD, acsC), as in step 3 of reaction sequence 2. Alternatively: Acetyl-CoA + Tetrahydrosarcinapterin <=> CoA + 5-Methyl-H4SPT + CO (R10219). Catalysed by acetyl-CoA decarbonylase/synthase, CODH/ACS complex subunit beta: cdhC; acetyl-CoA decarbonylase/synthase, CODH/ACS complex subunit delta: cdhD; acetyl-CoA decarbonylase/synthase, CODH/ACS complex subunit gamma: acsC.

## Reaction sequence 8 (genes listed for only part of it)
1) 3-Phospho-D-glycerate => 3-Phosphonooxypyruvate. 3-Phospho-D-glycerate + NAD+ <=> 3-Phosphonooxypyruvate + NADH + H+ (R01513, EC 1.1.1.95). Catalysed by D-3-phosphoglycerate dehydrogenase / 2-oxoglutarate reductase: serA (RE476_06005).
2) 3-Phosphonooxypyruvate => O-Phospho-L-serine. Reaction R04173. No gene is listed for this step.
3) O-Phospho-L-serine => L-Serine. O-Phospho-L-serine + H2O <=> L-Serine + Orthophosphate (R00582, EC 3.1.3.3). Catalysed by phosphoserine phosphatase: serB (RE476_08805).

## Further reactions
  Glycine => L-Serine. 5,10-Methylenetetrahydrofolate + Glycine + H2O <=> Tetrahydrofolate + L-Serine (R00945, EC 2.1.2.1). Catalysed by glycine hydroxymethyltransferase: glyA (RE476_10555).
  D-Glycerate => 2-Phospho-D-glycerate. D-Glycerate + ATP <=> 2-Phospho-D-glycerate + ADP (R08572, EC 2.7.1.165). Catalysed by glycerate 2-kinase: RE476_06965.
  2-Phospho-D-glycerate <=> Phosphoenolpyruvate. 2-Phospho-D-glycerate <=> Phosphoenolpyruvate + H2O (R00658, EC 4.2.1.11). Catalysed by enolase 1/2/3: eno (RE476_07940).
  Oxaloacetate => (S)-Malate. (S)-Malate + NAD+ <=> Oxaloacetate + NADH + H+ (R00342, EC 1.1.1.37). Catalysed by malate dehydrogenase: mdh (RE476_11795).
  (2R)-3-Sulfolactate => 3-Sulfopyruvate. (2R)-3-Sulfolactate + NAD+ <=> 3-Sulfopyruvate + NADH + H+ (R07136, EC 1.1.1.37). Catalysed by malate dehydrogenase: mdh.
  3-Sulfopyruvate => Sulfoacetaldehyde. 3-Sulfopyruvate <=> Sulfoacetaldehyde + CO2 (R05774, EC 4.1.1.79). Catalysed by sulfopyruvate decarboxylase subunit alpha: comD (RE476_11760); sulfopyruvate decarboxylase subunit beta: comE (RE476_11765).
  Glycerone phosphate <=> D-Fructose 1,6-bisphosphate. D-Fructose 1,6-bisphosphate <=> Glycerone phosphate + D-Glyceraldehyde 3-phosphate (R01068, EC 4.1.2.13). Catalysed by fructose-bisphosphate aldolase / 6-deoxy-5-ketofructose 1-phosphate synthase: RE476_07655; fructose-bisphosphate aldolase / 2-amino-3,7-dideoxy-D-threo-hept-6-ulosonate synthase: RE476_08610, RE476_08705.
  D-Fructose 1,6-bisphosphate => D-Fructose 6-phosphate. D-Fructose 1,6-bisphosphate + H2O <=> D-Fructose 6-phosphate + Orthophosphate (R00762, EC 3.1.3.11). Catalysed by fructose-1,6-bisphosphatase II: glpX (RE476_07585).
  D-Ribulose 5-phosphate + Formaldehyde <=> D-arabino-Hex-3-ulose 6-phosphate (R05338, EC 4.1.2.43). Catalysed by bifunctional enzyme Fae/Hps: RE476_08650; 3-hexulose-6-phosphate synthase / 6-phospho-3-hexuloisomerase: hxlA (RE476_08465).
  D-arabino-Hex-3-ulose 6-phosphate <=> D-Fructose 6-phosphate (R05339, EC 5.3.1.27). Catalysed by 6-phospho-3-hexuloisomerase: hxlB (RE476_09730); 3-hexulose-6-phosphate synthase / 6-phospho-3-hexuloisomerase: hxlA.
  Methanol => 2-(Methylthio)ethanesulfonate. Methanol + Coenzyme M <=> 2-(Methylthio)ethanesulfonate + H2O (R09098, EC 2.1.1.246, 2.1.1.90). Catalysed by methanol---5-hydroxybenzimidazolylcobamide Co-methyltransferase: mtaB (RE476_03440), mtaB (RE476_06200); [methyl-Co(III) methanol/glycine betaine-specific corrinoid protein]:coenzyme M methyltransferase: mtaA (RE476_03530), mtaA (RE476_06210), mtaA (RE476_06905); methanol corrinoid protein: mtaC (RE476_03425), mtaC (RE476_03435), mtaC (RE476_06195).
  L-Serine => 5,10-Methylenetetrahydromethanopterin. L-Serine + 5,6,7,8-Tetrahydromethanopterin <=> 5,10-Methylenetetrahydromethanopterin + Glycine + H2O (R09099, EC 2.1.2.1). Catalysed by glycine hydroxymethyltransferase: glyA.
  2-Phospho-D-glycerate <=> 3-Phospho-D-glycerate (R01518, EC 5.4.2.11, 5.4.2.12). Catalysed by 2,3-bisphosphoglycerate-dependent phosphoglycerate mutase: RE476_03245; 2,3-bisphosphoglycerate-independent phosphoglycerate mutase: gpmI (RE476_09365); 2,3-bisphosphoglycerate-independent phosphoglycerate mutase: RE476_11895.
  Phosphoenolpyruvate => Enolpyruvoyl-2-diphospho-5'-guanosine. Phosphoenolpyruvate + GTP <=> Enolpyruvoyl-2-diphospho-5'-guanosine + Diphosphate (R12646, EC 2.7.7.105). Catalysed by 2-phospho-L-lactate/phosphoenolpyruvate guanylyltransferase: cofC.
  Enolpyruvoyl-2-diphospho-5'-guanosine + 7,8-Didemethyl-8-hydroxy-5-deazariboflavin => Dehydro coenzyme F420-0. Enolpyruvoyl-2-diphospho-5'-guanosine + 7,8-Didemethyl-8-hydroxy-5-deazariboflavin <=> GMP + Dehydro coenzyme F420-0 (R12648, EC 2.7.8.28). Catalysed by LPPG:FO 2-phospho-L-lactate transferase: cofD.
  Formate => CO2. Formate + NAD+ <=> H+ + CO2 + NADH (R00519, EC 1.17.1.9). Catalysed by formate dehydrogenase major subunit: fdhF (RE476_03710); formate dehydrogenase iron-sulfur subunit: RE476_03715.
  Formylmethanofuran => Formate. Formylmethanofuran + H2O <=> Formate + Methanofuran (R08060, EC 1.2.7.12). Catalysed by formylmethanofuran dehydrogenase subunit A: RE476_01315; formylmethanofuran dehydrogenase subunit B: RE476_01300, RE476_05080; formylmethanofuran dehydrogenase subunit C: RE476_01310; formylmethanofuran dehydrogenase subunit D: RE476_01305, RE476_05075; 4Fe-4S ferredoxin: RE476_01320, RE476_05125; 4Fe-4S ferredoxin: RE476_05085; formylmethanofuran dehydrogenase subunit E: RE476_00015.
  Links Coenzyme M + 5-Methyl-H4SPT and 2-(Methylthio)ethanesulfonate + Tetrahydrosarcinapterin. 5-Methyl-H4SPT + Coenzyme M + 2 Sodium cation(side 1) <=> Tetrahydrosarcinapterin + 2-(Methylthio)ethanesulfonate + 2 Sodium cation(side 2) (R12291, EC 7.2.1.4). Catalysed by tetrahydromethanopterin S-methyltransferase subunit A: mtrA; tetrahydromethanopterin S-methyltransferase subunit B: RE476_11945; tetrahydromethanopterin S-methyltransferase subunit C: mtrC; tetrahydromethanopterin S-methyltransferase subunit D: mtrD; tetrahydromethanopterin S-methyltransferase subunit E: mtrE; tetrahydromethanopterin S-methyltransferase subunit F: RE476_11935; tetrahydromethanopterin S-methyltransferase subunit G: mtrG; tetrahydromethanopterin S-methyltransferase subunit H: mtrH.
  Acetyl-CoA => Pyruvate. 2 Reduced ferredoxin + Acetyl-CoA + CO2 + 2 H+ <=> 2 Oxidized ferredoxin + Pyruvate + CoA (R01196, EC 1.2.7.1). Catalysed by pyruvate ferredoxin oxidoreductase alpha subunit: RE476_09275, porA (RE476_10250); pyruvate ferredoxin oxidoreductase beta subunit: RE476_09270, porB (RE476_10245); pyruvate ferredoxin oxidoreductase delta subunit: porD (RE476_10255); pyruvate ferredoxin oxidoreductase gamma subunit: RE476_09280, RE476_10260.
  Pyruvate => Phosphoenolpyruvate. ATP + Pyruvate + H2O <=> AMP + Phosphoenolpyruvate + Orthophosphate (R00199, EC 2.7.9.2). Catalysed by pyruvate, water dikinase: ppsA (RE476_04275).
  Coenzyme F420 => Reduced coenzyme F420. Coenzyme F420 + Hydrogen <=> Reduced coenzyme F420 (R03025, EC 1.12.98.1). Catalysed by coenzyme F420 hydrogenase subunit beta: RE476_08095, RE476_08360.
  Coenzyme F420 => Coenzyme F420-3. ATP + Coenzyme F420 + L-Glutamate <=> ADP + Coenzyme F420-3 + Orthophosphate (R09401, EC 6.3.2.32). Catalysed by gamma-F420-2:alpha-L-glutamate ligase: RE476_03540.
  5,6,7,8-Tetrahydromethanopterin + Formaldehyde => 5,10-Methylenetetrahydromethanopterin. 5,6,7,8-Tetrahydromethanopterin + Formaldehyde <=> 5,10-Methylenetetrahydromethanopterin + H2O (R08058, EC 4.2.1.147). Catalysed by 5,6,7,8-tetrahydromethanopterin hydro-lyase: fae (RE476_08110); bifunctional enzyme Fae/Hps: RE476_08650.
  D-Fructose 6-phosphate => D-Fructose 1,6-bisphosphate. ADP + D-Fructose 6-phosphate <=> AMP + D-Fructose 1,6-bisphosphate (R05805, EC 2.7.1.146). Catalysed by ADP-dependent phosphofructokinase/glucokinase: RE476_07455, pfkC (RE476_07460).

## Other genes on the map
  RE476_08165: ATP-binding cassette domain-containing protein [K00400]
  atwA (RE476_09425): methyl coenzyme M reductase system, component A2 [K00400]
  mcrC (RE476_05660): methyl-coenzyme M reductase I operon protein C [K03421]
  mcrD (RE476_05665): methyl-coenzyme M reductase operon protein D [K03422]

## Compounds on the reference map, across all species
CO2; Pyruvate; Acetyl-CoA; Acetate; Oxaloacetate; Glycine; Glyoxylate; Formate; L-Serine; Formaldehyde; Phosphoenolpyruvate; L-Tyrosine; D-Fructose 6-phosphate; Tetrahydrofolate; Glycerone phosphate; D-Glyceraldehyde 3-phosphate; Methanol; 5,10-Methylenetetrahydrofolate; (S)-Malate; Hydroxypyruvate; Glycerone; 3-Phospho-D-glycerate; D-Ribulose 5-phosphate; Methylamine; Acetyl phosphate; D-Xylulose 5-phosphate; CO; D-Glycerate; 2-Oxoadipate; D-Fructose 1,6-bisphosphate; Tyramine; Dimethylamine; Trimethylamine; Sulfoacetaldehyde; 2-Phospho-D-glycerate; Methanofuran; Coenzyme F420; Formylmethanofuran; O-Phospho-L-serine; S-Formylglutathione; N-Methyl-L-glutamate; Reduced coenzyme F420; Trimethylamine N-oxide; 5,6,7,8-Tetrahydromethanopterin; 5-Formyl-5,6,7,8-tetrahydromethanopterin; Methane; 3-Phosphonooxypyruvate; Coenzyme M; 2-(Methylthio)ethanesulfonate; 5,10-Methenyltetrahydromethanopterin; L-Malyl-CoA; 5,10-Methylenetetrahydromethanopterin; 5-Methyl-5,6,7,8-tetrahydromethanopterin; Coenzyme B; 5-Amino-6-(1-D-ribitylamino)uracil; Coenzyme M 7-mercaptoheptanoylthreonine-phosphate heterodisulfide; 3-Sulfopyruvate; D-arabino-Hex-3-ulose 6-phosphate; (2R)-O-Phospho-3-sulfolactate; (2R)-3-Sulfolactate; S-(Hydroxymethyl)glutathione; (R)-(Homo)2-citrate; 2-Oxopimelate; 2-Oxosuberate; 7-Oxoheptanoic acid; 7-Mercaptoheptanoic acid; 7-Mercaptoheptanoylthreonine; (-)-threo-Iso(homo)2-citrate; (R)-(Homo)3-citrate; (-)-threo-Iso(homo)3-citrate; 5-Methyl-H4SPT; Tetrahydrosarcinapterin; Coenzyme F420-3; Coenzyme F420-1; Coenzyme F420-0; 7,8-Didemethyl-8-hydroxy-5-deazariboflavin; (2S)-Lactyl-2-diphospho-5'-guanosine; (2S)-2-Phospholactate; cis-(Homo)2-aconitate; cis-(Homo)3-aconitate; gamma-Glutamyltyramine; (5-Formylfuran-3-yl)methyl phosphate; [5-(Aminomethyl)furan-3-yl]methyl phosphate; [5-(Aminomethyl)furan-3-yl]methyl diphosphate; (4-{4-[2-(gamma-L-Glutamylamino)ethyl]phenoxymethyl}furan-2-yl)methanamine; 5-Amino-5-(4-hydroxybenzyl)-6-(D-ribitylimino)-5,6-dihydrouracil; Dehydro coenzyme F420-0; Enolpyruvoyl-2-diphospho-5'-guanosine

Name of this pathway: Methane metabolism - Methanolobus mangrovi
KEGG pathway mmav00680
Class: Metabolism > Energy metabolism

Methane is metabolized principally by methanotrophs and methanogens in the global carbon cycle. Methanotrophs consume methane as the only source of carbon, while methanogens produce methane as a metabolic byproduct. Methylotrophs, which are microorganisms that can obtain energy for growth by oxidizing one-carbon compounds, such as methanol and methane, are situated between methanotrophs and methanogens. Methanogens can obtain energy for growth by converting a limited number of substrates to methane under anaerobic conditions. Three types of methanogenic pathways are known: CO2 to methane, methanol to methane, and acetate to methane. Methanogens use 2-mercaptoethanesulfonate (CoM; coenzyme M) as the terminal methyl carrier in methanogenesis and have four enzymes for CoM biosynthesis. Coenzyme B-Coenzyme M heterodisulfide reductase (Hdr), requiring for the final reaction steps of methanogenic pathway, is divided into two types: cytoplasmic HdrABC in most methanogens and membrane-bound HdrED in Methanosarcina species. In methanotrophs and methyltrophs methane is oxidized to form formaldehyde, which is at the diverging point for further oxidation to CO2 for energy source and assimilation for biosynthesis. There are three pathways that convert formaldehyde to C2 or C3 compounds: serine pathway, ribulose monophosphate pathway, and xylulose monophosphate pathway. The first two pathways are found in prokaryotes and the third is found in yeast. As a special case of methylotrophs, various amines can be used as carbon sources in trimethylamine metabolism.

## Modules complete in this genome
  Methanogenesis, methanol => methane (M00356)
  Methanogenesis, acetate => methane (M00357)
  F420 biosynthesis, archaea (M00378)
  Acetyl-CoA pathway, CO2 => acetyl-CoA (M00422)
  Methanogenesis, methylamine/dimethylamine/trimethylamine => methane (M00563)
  2-Oxocarboxylic acid chain extension, 2-oxoglutarate => 2-oxoadipate => 2-oxopimelate => 2-oxosuberate (M00608)
  Methanogenesis, CO2 => methane (M00567)
  Methanofuran biosynthesis (M00935)

## Related pathways
  Glycolysis / Gluconeogenesis; Pentose phosphate pathway; Glycine, serine and threonine metabolism; Lysine biosynthesis; Glyoxylate and dicarboxylate metabolism; Other carbon fixation pathways; Riboflavin metabolism; Folate biosynthesis; Nitrogen metabolism; Sulfur metabolism
